Organism: Avicennia marina
Source: MapMan bin assignment (PLAZA 5.0)

Genes assigned to this bin (1):
- MSTRG.18192

MapMan bin: Cytoskeleton organisation > microfilament network > actin-membrane compartment interaction > NET-type actin-membrane nexus protein families > actin-binding protein (NET3)
Identifier: 20.2.5.1.3
Parent bin: Cytoskeleton organisation > microfilament network > actin-membrane compartment interaction > NET-type actin-membrane nexus protein families
